Organism: Rheinheimera riviphila. Proteins placed by automatic annotation (unreviewed entries).

Member: enoyl-[acyl-carrier-protein] reductase (NADH) (EC 1.3.1.9); trans-2-enoyl-CoA reductase (NAD(+)) (EC 1.3.1.44). Genes: fabV (EOE67_00535, A0A437R4L6)
  a 2,3-saturated acyl-[ACP] + NAD(+) = a (2E)-enoyl-[ACP] + NADH + H(+) [RHEA:10240]
  a 2,3-saturated acyl-CoA + NAD(+) = a (2E)-enoyl-CoA + NADH + H(+) [RHEA:18177]
Member: beta-ketoacyl-[acyl-carrier-protein] synthase III (EC 2.3.1.180). Genes: fabH (EOE67_04880, A0A437R2C1)
  malonyl-[ACP] + acetyl-CoA + H(+) = 3-oxobutanoyl-[ACP] + CO2 + CoA [RHEA:12080]
Member: 3-hydroxyacyl-[acyl-carrier-protein] dehydratase (EC 4.2.1.59); trans-2-decenoyl-[acyl-carrier-protein] isomerase (EC 5.3.3.14). Genes: fabA (EOE67_12265, A0A437QRG7)
  a (3R)-hydroxyacyl-[ACP] = a (2E)-enoyl-[ACP] + H2O [RHEA:13097]
  (3R)-hydroxydecanoyl-[ACP] = (2E)-decenoyl-[ACP] + H2O [RHEA:41860]
  (2E)-decenoyl-[ACP] = (3Z)-decenoyl-[ACP] [RHEA:23568]
Member: 3-oxoacyl-[acyl-carrier-protein] reductase (EC 1.1.1.100). Genes: fabG (EOE67_04870, A0A437R2C7)
  a (3R)-hydroxyacyl-[ACP] + NADP(+) = a 3-oxoacyl-[ACP] + NADPH + H(+) [RHEA:17397]
Member: beta-ketoacyl-[acyl-carrier-protein] synthase I (EC 2.3.1.41). Genes: EOE67_05635 (A0A437R1D0)
  a fatty acyl-[ACP] + malonyl-[ACP] + H(+) = a 3-oxoacyl-[ACP] + holo-[ACP] + CO2 [RHEA:22836]
  (3Z)-decenoyl-[ACP] + malonyl-[ACP] + H(+) = 3-oxo-(5Z)-dodecenoyl-[ACP] + holo-[ACP] + CO2 [RHEA:54940]
Member: beta-ketoacyl-[acyl-carrier-protein] synthase I (EC 2.3.1.41); beta-ketoacyl-[acyl-carrier-protein] synthase II (EC 2.3.1.179). Genes: fabF (EOE67_04860, A0A437R281)
  a fatty acyl-[ACP] + malonyl-[ACP] + H(+) = a 3-oxoacyl-[ACP] + holo-[ACP] + CO2 [RHEA:22836]
  (9Z)-hexadecenoyl-[ACP] + malonyl-[ACP] + H(+) = 3-oxo-(11Z)-octadecenoyl-[ACP] + holo-[ACP] + CO2 [RHEA:55040]
Other members. Genes: EOE67_19820 (A0A437QBY8), EOE67_04310 (A0A437R1Y1), EOE67_04305 (A0A437R226), EOE67_04300 (A0A437R2A7), acpP (EOE67_04865, A0A437R2L9)

Pathway: fatty acid biosynthesis (lipid metabolism) in Rheinheimera riviphila.
